Glycolysis / Gluconeogenesis in Bartonella doshiae NCTC 12862 ATCC 700133
Subsystem of EMBL GEMs Bartonella doshiae NCTC 12862 ATCC 700133, a genome-scale metabolic model of Bartonella doshiae NCTC 12862 ATCC 700133. It holds 12 reactions and 10 genes.
The model file names no subsystems; reactions are grouped by the subsystem or pathway that their identifiers have in BiGG, VMH, KEGG or MetaCyc, so a group may be only a fragment of its pathway.

- D-Glycerate 2-phosphate <=> H2O + Phosphoenolpyruvate in the cytosol. Enolase (EC 4.2.1.11), encoded by WP_004854702.1.
- ADP + H+ + Phosphoenolpyruvate => ATP + Pyruvate in the cytosol. Pyruvate kinase (EC 2.7.1.40), encoded by WP_004854811.1 or WP_004856411.1.
- Beta D glucose 6 phosphate <=> D-Fructose 6-phosphate in the cytosol. Glucose 6 phosphate isomerase (EC 5.3.1.9), no gene assigned.
- D-Fructose 6-phosphate + Diphosphate => D-Fructose 1,6-bisphosphate + H+ + Phosphate in the cytosol. Phosphofructokinase (ppi-dependent (EC 2.7.1.90), no gene assigned.
- D-Fructose 1,6-bisphosphate + H2O => D-Fructose 6-phosphate + Phosphate in the cytosol. Fructose-bisphosphatase (EC 3.1.3.11), encoded by WP_004855643.1.
- D-Glucose 6-phosphate <=> D-Fructose 6-phosphate in the cytosol. Glucose-6-phosphate isomerase (EC 5.3.1.9), encoded by WP_004855398.1.
- NAD+ + Dihydrolipolprotein => H+ + NADH + Lipoylprotein in the cytosol. Glycine-cleavage complex (EC 1.8.1.4), no gene assigned.
- Glycogen + Phosphate => D-Glucose 1-phosphate in the cytosol. Glycogen phosphorylase, no gene assigned.
- D-Glycerate 2-phosphate <=> 3-Phospho-D-glycerate in the cytosol. Phosphoglycerate mutase (EC 5.4.2.12), encoded by WP_004855919.1 or WP_004856044.1.
- 3-Phospho-D-glycerate + ATP <=> 3-Phospho-D-glyceroyl phosphate + ADP in the cytosol. Phosphoglycerate kinase (EC 2.7.2.3), encoded by WP_024864201.1.
- Glyceraldehyde 3-phosphate + NAD+ + Phosphate <=> 3-Phospho-D-glyceroyl phosphate + H+ + NADH in the cytosol. Glyceraldehyde-3-phosphate dehydrogenase (EC 1.2.1.59), encoded by WP_004856422.1.
- Dihydroxyacetone phosphate <=> Glyceraldehyde 3-phosphate in the cytosol. Triose-phosphate isomerase (EC 5.3.1.1), encoded by WP_004854709.1 or WP_024864201.1.

Genes: WP_004854702.1, WP_004855643.1, WP_004856422.1, WP_004855398.1, WP_024864201.1, WP_004855919.1, WP_004856044.1, WP_004854811.1, WP_004856411.1, WP_004854709.1